Organism: Rattus norvegicus (translated from human by orthology)

Regulation collected from pathway and interaction resources:
Csnk2a1 (Casein kinase II subunit alpha) activates [this gene product] [HINT, PhosphoSite, SIGNOR; PMID 29384474, 35271311]
A6J4J4 acts on [this gene product] [SPIKE; PMID 17525332]
Spc25 (Kinetochore protein Spc25) activates [this gene product] [SIGNOR; PMID 39488790]
Foxp3 regulates transcription of [this gene product] [HTRIdb; PMID 20554955]
Binding partners, no direction known: A6KGU5 [HINT, IntAct; PMID 21081503, 25852190, 32707033, 33624332, 34358446, 35271311]

Target: Riok1
Identifier: A0A0G2K5L3